ERF38 targets
Arabidopsis thaliana, PlantRegMap

Transcription factor gene: AT2G35700

Targets with a motif in open or footprinted chromatin (874):
F2KP, AT1G01890, AT4G31290, AT1G70150, MTO3, MYC3, AT2G36030, AT4G10800, ABCB29, TET2, AT1G22200, AT3G09890, AT4G25386, SS4, EXO84B, AT3G51500, PBC2, AT3G57910, UMAMIT42, ENODL7, HEMC, AT1G18440, AT1G07820, MEF19, GATA7,
AT5G58410, AT2G34300, AT3G46450, AT3G26580, AT3G25430, AT4G01023, AT5G26260, ARFC1, AT1G75810, SLK1, AT1G49150, EIF2, SOS5, TOC64-V, AT1G02405, AT5G65615, AT5G14850, AT1G77480, AT1G02410, RIBA2, RH1, LEA14, AT5G54860, ELF4-L1, GlcNAc1pUT2,
PDE320, OPT4, AT4G30780, AT1G16650, AT2G22900, AT1G02740, AT3G15630, AT1G15165, AT1G24360, AT5G02280, MEE12, PUB23, AT4G22760, AT3G22180, eIFiso4G2, AT1G48550, SAG20, SAR1, AT4G27560, AT3G27770, AT4G25210, AT3G06520, CDC48C, AT1G18680, AT5G43680,
AT1G02960, NOV, AT5G55220, HIT3, RAD54, AT2G42240, AT2G44970, PABN1, OTP43, XRN3, Fes1C, AT3G13800, AT3G25805, PRORP2, CSI1, AT3G61080, AT3G48490, SERAT1;1, AER, SMO1-2, AT5G01780, AT5G56940, GLN1.3, FLA16, AT1G65080,
AT5G15280, AT5G07140, AT3G24840, AT3G02080, CPK15, AT3G54510, AT5G66540, PP2-A15, AT2G37362, GRP23, AT2G28050, AT2G47830, AT2G23390, PEX13, RABA4B, AT2G22530, AT3G58660, AT5G02850, AT1G55625, TTN5, AT4G26120, AT3G56120, WPP1, AT3G07300, AT4G01870,
AT3G01820, G6PD5, AT3G51270, AT3G61010, FRS1, AT3G44010, AT2G36300, AT1G71350, AT2G45530, EXP3, AT2G23070, DiT1, MTR4, AT5G47590, AT5G06360, AT1G33250, ATZW10, ABO5, AT5G04050, AT5G18800, AT4G39600, AT5G41450, AT1G08390, AT1G20110, POM1,
AT4G29415, AT2G42520, AT1G27400, AT1G21350, PLS, AT5G01175, YLS8, AT4G28430, AGD6, SULA, AT4G17100, AT1G79075, EMB1687, AT1G69070, AT4G19985, AT1G72130, sks5, AT2G23348, AT2G41760, AT1G14810, AT5G46390, AT1G06840, AT1G12020, BTI3, AT4G16915,
AT3G03100, ABCE1, AT1G72120, ASHR2, GSTF10, NF-YC1, SK2, HY5, AT4G31930, ENODL16, SNM1, AT5G51130, AT5G54720, OEP7, AT1G50510, AT1G67300, AT2G45460, ELC, AT2G42650, TPR3, AT1G78560, AT2G37110, CKA3, AT1G80060, DEAR3,
AT2G40095, SHY2, JAZ3, LACS6, AT1G72530, AT5G56140, LOH1, AT1G13390, AT3G18870, RBP45A, SS1, NFS1, AT1G47340, AT2G02780, AT4G39838, RHS12, AT4G20030, AT2G21690, ERH3, AT4G33060, TOE2, CRT1, AT5G04670, AT3G01450, MIR156h,
AT2G29679, AT4G19130, NDP1, AT2G03320, MSR1, AT5G65205, AT1G76728, RS2Z32, WRKY25, AT3G17430, AT3G57570, RIN2, bZIP5, FATB, SPR1, AT4G31875, CRF1, AT3G26147, AT5G39410, AT5G25080, CYCP1;1, AT3G06150, FRI, PPa4, FBA4,
AT5G57310, AT5G27730, AT2G39975, HIT1, AT5G06330, AT1G44960, AT5G19950, EMB1789, AT5G42110, AT4G01590, RS27A, AT5G06120, IMS1, HEN2, AT2G36580, IRX9-L, AT4G13110, AT1G61770, GATA6, AT5G49530, CYP97A3, AT1G73340, AT1G31790, AT5G19900, BRXL1,
AT2G42320, AT1G51540, AT2G05755, LSF1, WIP3, AT3G47341, AT1G20691, AT3G09580, RLK, SUVH3, AT1G27090, AT3G03150, AT1G06720, AT2G42450, AT3G02650, KDTA, DCP2, AT5G66755, AT3G45050, RS31a, ELO3, MEI1, AT5G14050, AT3G49796, AT4G19380,
SWAP70, AT5G63830, AT1G56130, OTP51, PRA1.B2, DRB4, RAS1, RAP2.6, AT1G48560, AT4G18530, ENO1, RCAR1, AT4G38410, AT5G59060, AT5G59945, AT5G48200, Tic20-I, AT4G14530, GC5, AT1G05030, GH9A1, MAPKKK18, AT4G14920, AT3G03890, AT1G08400,
AT1G33415, AT1G11710, NDL3, MTP11, AT1G53785, AT1G51370, AT3G44430, AT5G18360, AT3G11800, AT5G04710, MSR2, AT4G10750, GSL8, AT5G17000, AT1G34110, AT3G58110, AT3G58600, AT2G40020, AT1G02890, AT1G33260, AT3G57900, AT1G48230, AT1G20490, RIPK, AT4G28020,
AT5G38990, ATL43, AT1G70581, ARP6, SRF8, AT1G02816, AT2G17030, AT5G25070, ENODL19, MAPR2, AT3G01060, AT5G02815, AT1G62970, AT5G38220, GLC, FDM3, CESA1, NAC004, AT3G07790, AT1G18280, AT2G05590, ERL2, AT1G65950, AT3G26920, AT2G28920,
AT3G13275, LBD11, PLP3a, AT5G24350, AT4G14270, AT4G37170, GH9B18, AT1G18415, NIC2, AT4G19610, AT3G19360, AT5G62580, AT3G49230, CAC1, MEKK1, AT2G05920, AT4G33467, AT4G25710, AT5G14600, EMB3135, PIA1, AT5G13340, MEF29, HSL1, AT2G17020,
AT5G03350, AT1G19290, AT1G19485, AT1G53080, PUX3, AT3G58450, AT2G43930, PRMT3, NF-YB3, AT5G43245, AT2G31585, SK20, RPL16B, UNE2, OCT3, AT2G44735, FAMT, AT5G17847, AT3G19630, AT5G35200, SPHK2, AT4G27720, RDR2, PSAH2, AT3G18230,
AT1G02160, AT1G20480, TIFY10B, EDA9, AT4G38050, AT3G29305, AT5G14011, AT1G78840, AT3G17640, AT3G04160, AT4G35295, AT3G02760, AT1G71210, AT5G43870, AT3G51750, AT4G14820, NDL1, AT5G15220, AT1G56180, AT1G06730, AT3G54804, AT3G24200, AT3G45770, LYK4, AT1G71940,
ROS3, OPR1, NDL2, AT1G48950, SDG20, NUFIP, AT2G45820, AT2G05752, AT2G44255, AT3G50140, AT3G01790, RECQL2, AT5G63370, DEAR2, AT1G73940, AT3G26080, AT3G05570, AT5G62950, AT5G60030, AT1G73550, AT5G64450, AT1G80930, RLP38, AT2G01710, APO1,
AT1G29470, RPL23AA, CIPK7, EXPB3, AT3G52860, AT4G22360, AT3G25716, GDI1, AT4G26480, AT2G44060, AT1G71430, AT3G59640, CYP705A18, FIP2, AT4G22350, TIC21, AT2G43140, AT3G29310, AT5G02021, AT4G36245, ATN1, AT2G44198, AT5G24450, AT1G49140, AT1G01448,
AT1G01471, AT3G07200, AT1G17330, CFM2, AT1G53780, AT2G21700, HMGB2, DI21, AT3G27110, AT3G62710, AT3G50370, AT3G13910, NAC082, AT1G07160, XXT4, UCNL, AT4G28180, TIC, TAF15b, ABCI20, AT5G52380, CML37, AT3G26950, CDSP32, PHB2,
CINV1, AT5G01670, AT1G70590, AT1G26660, COQ3, AT2G19630, ERF11, AT5G01750, ATMRK1, AT5G40540, AGP17, AT1G48200, SDN2, AT5G11330, SAUR21, PME44, AT5G58480, AT3G20710, PHR1, LTI30, AT1G68568, AT2G43800, AT3G59068, AT4G18230, AT5G11340,
AT3G61105, AT3G04890, PEX11E, AGP18, AT2G40770, PYL7, MAP1D, PMT6, AT3G51265, AT4G14805, FLA17, AT2G43210, CYP86A4, AT3G49990, AT1G03650, AT2G24945, AT5G58450, AT5G19025, AT3G13277, AT2G35859, AT2G15830, AT4G29410, BAG5, XT2, AT1G14680,
AT5G18850, AT3G29330, AT2G47115, AT3G45040, AT4G16900, UDG4, SUT2, AT1G73875, TEX1, AT1G60525, PBC1, AT3G16990, AT2G06000, AT5G57300, AT5G11840, AT4G21300, AT4G00895, AT3G42150, AT5G59070, AT1G79290, AT3G01920, AT3G25210, AT5G55508, AT5G11850, AT5G53070,
AT5G04600, RS31, AT5G54700, NP3, PRA1.E, AT2G31580, AT4G25680, AT2G20060, CYSB, FBS4, AT5G52530, WRKY75, AT2G42230, AT2G25800, AT5G66860, BIOF, GLCAK, LTPG1, AT3G15260, MUM4, AUG2, NKS1, ZPR1, AT1G06210, DBP1,
DRM2, AT5G06980, AT3G09750, AT4G40050, EXPA12, TIFY7, AT1G05840, AT5G28262, AT4G33355, AT2G04090, AT5G41265, AT5G61412, SDH1-1, DRT102, AT5G22390, SETH3, CYCP4;1, AT1G59885, AT5G65575, AT4G02820, AT1G71420, WRKY15, LEA4-5, MEE4, TSC10B,
AT1G03370, ISPF, ARF16, AT5G17270, AT2G31140, ty2, HCA2, AT3G26115, TRM21, AT1G51550, HFR1, ADT1, AT4G33905, AT1G28540, AT3G10030, AT1G18540, AT2G02061, AT3G29300, NDB2, AT1G48580, RMA3, AT1G60080, FHY1, AT1G08410, AT5G05550,
ALMT9, AT4G02940, sks4, AT3G16010, IMD2, AT1G77880, AXS2, AT2G32415, AT5G04885, AT5G65400, AT1G05380, AT3G14870, AT3G11591, SCAMP2, AT1G14060, AT5G08200, GSA1, RKP, AT5G09540, AT2G44770, ckl4, DAA1, AT1G30910, AT1G24350, AT5G04047,
AT3G04040, AT3G05250, AT5G26731, AT5G08415, ETP1, AT3G12260, AT5G01010, AT3G04600, SDHAF2, AT2G46900, AT1G06200, AT3G62810, AT4G19150, AT2G45290, PGSIP6, AT4G13720, LCL1, AT3G53890, AT1G17350, AT4G03540, CGL1, AT2G44660, FSD3, AT5G07135, SECE1,
COB, AT4G35030, EYE, AT5G55580, AP1, AT5G01910, AT4G18520, AT2G35050, AT4G35730, LSMT-L, MUR3, AT3G11280, AT5G20740, AT5G03100, AT1G04945, AT1G08845, AT1G27480, AT2G41190, PDIL5-1, AT2G29620, AT5G65860, AT1G07170, AT2G44200, AT1G65070, AT1G04684,
AT4G16380, RANGAP1, AT1G52220, AT4G25719, PDCB5, SOX, AT3G61100, AT5G23535, AT5G67220, NPSN13, AT3G10810, CBL3, AT2G46120, AT1G71490, AT5G44450, STV1, AT4G05460, AT3G23090, AT1G10720, AT4G36370, PDE340, AT1G07119, AT5G24990, AT1G05860, AT2G16660,
AT3G04350, AT4G01593, AT1G78040, AT2G04540, AT5G18200, AT4G10740, UKL3, MAML-4, AT5G11960, PUB22, AT3G17710, AT1G11640, MFP1, AT4G09830, AT5G16235, AT2G35040, AT5G65120, AT3G61870, LARP6a, AT4G38052, AT3G49100, AT3G23660, FAP1, AT3G01800, AT2G05812,
AT1G02750, CUL1, AT5G22730, AT4G01400, AT1G11125, AT1G32530, AT3G21295, AT3G24506, AT1G08710, MIR168b, CCR3, AT4G37380, AKR2, CSLG1, RAB1C, GDPD5, AT2G40010, FLA18, AT1G34300, AT1G62422, AT2G40400, AT1G69430, AT4G17540, AT2G44090, AT1G67920,
AT5G19050, AT2G42920, AT4G35025, PAB4, AT5G51740, PHT3;1, AT1G22750, AT5G41270, AT5G63380, AT3G49910, AT4G26555, AT5G18790, PSAO, AT1G48210, AT2G20784, AT3G18410, MES3, AT2G46160, CXE13, AT1G14345, RLP16, CSR1, AT1G20967, AT3G28480, AT1G07830,
HAM2, STN8, AT5G16210, FBW2, TMT3, AT1G51580, AT5G17460, AT3G11100, AT1G44920, AT1G11785, emb1513, AT3G13500, AT4G38405, AT5G20220, AT2G21290, SK21, CNGC6, AT1G51310, AT1G31760, AT1G34220, AT5G58490, emb2411, ASN1, AT5G63940
